Organism: Onishia taeanensis. Proteins placed by automatic annotation (unreviewed entries).

Sub-pathway: lipid IV(A) from (3R)-3-hydroxytetradecanoyl-[acyl-carrier-protein] and UDP-N-acetyl-alpha-D-glucosamine
Step 1 of 6: acyl-[acyl-carrier-protein]--UDP-N-acetylglucosamine O-acyltransferase (EC 2.3.1.129). Genes: lpxA (SAMN05216571_10257, A0A1G7P0Y0)
  a (3R)-hydroxyacyl-[ACP] + UDP-N-acetyl-alpha-D-glucosamine = a UDP-3-O-[(3R)-3-hydroxyacyl]-N-acetyl-alpha-D-glucosamine + holo-[ACP] [RHEA:67812]
Step 2 of 6: UDP-3-O-acyl-N-acetylglucosamine deacetylase (EC 3.5.1.108). Genes: lpxC (SAMN05216571_10478, A0A1G7R6N1)
  a UDP-3-O-[(3R)-3-hydroxyacyl]-N-acetyl-alpha-D-glucosamine + H2O = a UDP-3-O-[(3R)-3-hydroxyacyl]-alpha-D-glucosamine + acetate [RHEA:67816]
Step 4 of 6: UDP-2,3-diacylglucosamine diphosphatase (EC 3.6.1.54). Genes: lpxH (SAMN05216571_1038, A0A1G7Q179)
  UDP-2-N,3-O-bis[(3R)-3-hydroxytetradecanoyl]-alpha-D-glucosamine + H2O = 2-N,3-O-bis[(3R)-3-hydroxytetradecanoyl]-alpha-D-glucosaminyl 1-phosphate + UMP + 2 H(+) [RHEA:25213]
Step 6 of 6: tetraacyldisaccharide 4'-kinase (EC 2.7.1.130). Genes: lpxK (SAMN05216571_10463, A0A1G7R622)
  a lipid A disaccharide + ATP = a lipid IVA + ADP + H(+) [RHEA:67840]

Pathway: lipid IV(A) biosynthesis (glycolipid biosynthesis) in Onishia taeanensis.
